Pyridoxal phosphate biosynthesis in Candidatus Fermentimicrarchaeum limneticum

Genome GCA_013426015.1 (Other_Archaea); 2 of 8 orthologous groups present.

- SNZ1, Pyridoxal 5'-phosphate synthase subunit PdxS (COG0214; EC 4.3.3.6): Sv326_0794 (QLJ52969.1, 295 aa)
  aldehydo-D-ribose 5-phosphate + D-glyceraldehyde 3-phosphate + L-glutamine = pyridoxal 5'-phosphate + L-glutamate + phosphate + 3 H2O + H(+)
- SNZ2, Pyridoxal 5'-phosphate synthase subunit PdxT (glutamine amidotransferase) (COG0311; EC 4.3.3.6): Sv326_0795 (QLJ52970.1, 190 aa)
  aldehydo-D-ribose 5-phosphate + D-glyceraldehyde 3-phosphate + L-glutamine = pyridoxal 5'-phosphate + L-glutamate + phosphate + 3 H2O + H(+)
Not found in this genome: PdxB (COG1052), dxs (COG1154), pdxA (COG1995), pdxJ (COG0854), pdxK (COG2240), pdxH (COG0259)
